Pentose and glucuronate interconversions in Escherichia albertii EC06 170
Subsystem of AGORA2 Escherichia albertii EC06 170, a genome-scale metabolic model of Escherichia albertii EC06 170, version 2.01. It holds 15 reactions and 15 genes.

reaction | equation | compartment | EC | gene rule | PMID
A5PISO: arabinose-5-phosphate isomerase | D-ribulose 5-phosphate(2-) ⇌ D-Arabinose 5-phosphate | cytosol | 5.3.1.13 | Escherichia_albertii_EC06_170__.RAST.CDS.3251 | -
ALTRH: altronate hydrolase | D-Altronate → 2-Dehydro-3-deoxy-D-gluconate + H2O | cytosol | 4.2.1.7 | Escherichia_albertii_EC06_170__.RAST.CDS.3153 | -
DDGLK: 2-dehydro-3-deoxygluconokinase | 2-Dehydro-3-deoxy-D-gluconate + ATP → 2-Dehydro-3-deoxy-D-gluconate 6-phosphate + ADP + H+ | cytosol | 2.7.1.178, 2.7.1.45 | Escherichia_albertii_EC06_170__.RAST.CDS.3578 | -
ARAI: L-arabinose isomerase | L-arabinose ⇌ L-Ribulose | cytosol | 5.3.1.4 | Escherichia_albertii_EC06_170__.RAST.CDS.71 | -
GUI1: glucuronate isomerase (D-glucuronate) | D-glucuronate ⇌ D-Fructuronate | cytosol | 5.3.1.12 | Escherichia_albertii_EC06_170__.RAST.CDS.3154 | -
MANAO: Mannonate oxidoreductase | D-Mannonate + NAD+ ⇌ D-Fructuronate + H+ + NADH | cytosol | 1.1.1.57 | Escherichia_albertii_EC06_170__.RAST.CDS.3072 or Escherichia_albertii_EC06_170__.RAST.CDS.4463 or Escherichia_albertii_EC06_170__.RAST.CDS.1550 | -
GUI2: glucuronate isomerase (D-galacturonate) | D-Galacturonate ⇌ D-Tagaturonate | cytosol | 5.3.1.12 | Escherichia_albertii_EC06_170__.RAST.CDS.3154 | -
TAGURr: tagaturonate reductase | D-Altronate + NAD+ ⇌ H+ + NADH + D-Tagaturonate | cytosol | 1.1.1.58 | Escherichia_albertii_EC06_170__.RAST.CDS.1522 | -
KG6PDC: 3-keto-L-gulonate 6-phosphate decarboxylase | 3-keto-L-gulonate-6-phosphate + H+ → CO2 + L-Xylulose 5-phosphate | cytosol | 4.1.1.85 | Escherichia_albertii_EC06_170__.RAST.CDS.4342 | -
RB5PE: L-ribulose-5-phosphate 3-epimerase | L-Ribulose 5-phosphate ⇌ L-Xylulose 5-phosphate | cytosol | 5.1.3.22, 5.-.-.- | Escherichia_albertii_EC06_170__.RAST.CDS.4343 | -
LCARRy: Lacaldehyde reductase (R-propane-1,2-diol forming), NADPH | H+ + (R)-lactaldehyde + NADPH ⇌ (R)-propane-1,2-diol + NADP+ | cytosol | 1.1.1.21 | Escherichia_albertii_EC06_170__.RAST.CDS.2043 | -
MNNH: D-mannonate hydrolyase | D-Mannonate → 2-Dehydro-3-deoxy-D-gluconate + H2O | cytosol | 4.2.1.8 | Escherichia_albertii_EC06_170__.RAST.CDS.4462 | -
RBP4E: L-ribulose-phosphate 4-epimerase | L-Ribulose 5-phosphate ⇌ D-xylulose 5-phosphate(2-) | cytosol | 5.1.3.4 | Escherichia_albertii_EC06_170__.RAST.CDS.69 | -
3DGUR: 3-Dehydro-L-gulonate:NAD+ 2-oxidoreductase | 3-dehydro-L-gulonate + NADP+ ⇌ (4R,5S)-4,5,6-trihydroxy-2,3-dioxohexanoate + H+ + NADPH | cytosol | 1.1.1.130 | Escherichia_albertii_EC06_170__.RAST.CDS.3630 | -
DOGULNR: 2,3 dioxo-L-gulonate reductase | (4R,5S)-4,5,6-trihydroxy-2,3-dioxohexanoate + H+ + NADH → 3-dehydro-L-gulonate + NAD+ | cytosol | 1.1.1.- | Escherichia_albertii_EC06_170__.RAST.CDS.3630 | -